Tryptophan metabolism in Thermococcus sp. AM4
Subsystem of Path2Models BMID000000141656, a genome-scale metabolic model of Thermococcus sp. AM4. It holds 1 reaction and 1 gene.
The model assigns no subsystems; reactions are grouped by the KEGG pathway of their KEGG reaction, so a group may be only a fragment of its pathway. Arrows are two-way because the pipeline did not curate directions.

1. Acetyl-CoA:acetyl-CoA C-acetyltransferase (MNXR341_i), EC 2.3.1.16, 2.3.1.9
   CoA + acetoacetyl-CoA(4-) <-> 2 acetyl-CoA(4-)  (intracellular)
   Genes: TAM4_RS10395 [TAM4_466]
   KEGG R00238